Predicted complex ACTL6A-ACTR6-BRD8-DMAP1 and others
Organism: Homo sapiens
Complex Portal accession: CPX-11305

Components:
- TNFSF13 (Tumor necrosis factor ligand superfamily member 13, UniProt O75888)
- YEATS4 (YEATS domain-containing protein 4, UniProt O95619)
- ACTL6A (Actin-like protein 6A, UniProt O96019)
- MYCL (Protein L-Myc, UniProt P12524)
- NR2C1 (Nuclear receptor subfamily 2 group C member 1, UniProt P13056)
- MBTD1 (MBT domain-containing protein 1, UniProt Q05BQ5)
- VPS72 (Vacuolar protein sorting-associated protein 72 homolog, UniProt Q15906)
- EPC2 (Enhancer of polycomb homolog 2, UniProt Q52LR7)
- JAZF1 (Juxtaposed with another zinc finger protein 1, UniProt Q86VZ6)
- NOPCHAP1 (NOP protein chaperone 1, UniProt Q8N5I9)
- KAT5 (Histone acetyltransferase KAT5, UniProt Q92993)
- EP400 (E1A-binding protein p400, UniProt Q96L91)
- DPCD (Protein DPCD, UniProt Q9BVM2)
- ACTR6 (Actin-related protein 6, UniProt Q9GZN1)
- BRD8 (Bromodomain-containing protein 8, UniProt Q9H0E9)
- EPC1 (Enhancer of polycomb homolog 1, UniProt Q9H2F5)
- MEAF6 (Chromatin modification-related protein MEAF6, UniProt Q9HAF1)
- DMAP1 (DNA methyltransferase 1-associated protein 1, UniProt Q9NPF5)
- MRGBP (MRG/MORF4L-binding protein, UniProt Q9NV56)
- ING3 (Inhibitor of growth protein 3, UniProt Q9NXR8)
- RUVBL2 (RuvB-like 2, UniProt Q9Y230)
- RUVBL1 (RuvB-like 1, UniProt Q9Y265)
- TRRAP (Transformation/transcription domain-associated protein, UniProt Q9Y4A5)

hu.MAP: huMAP3_07843.1
Evidence: machine learning method evidence used in automatic assertion (ECO:0008004)